Galactose metabolism in Flavobacterium silvisoli

Class: Carbohydrate metabolism. Proteins placed by automatic annotation (unreviewed entries).

Member: UDP-glucose 4-epimerase (EC 5.1.3.2). Genes: galE (EZL74_06440, A0A4Q9Z0H3)
  UDP-alpha-D-glucose = UDP-alpha-D-galactose [RHEA:22168]
